Organism: Pseudocercospora eumusae. Proteins placed by automatic annotation (unreviewed entries).

Member: molybdopterin synthase (EC 2.8.1.12). Genes: cnxH (AC578_5216, A0A139HDQ5)
  2 [molybdopterin-synthase sulfur-carrier protein]-C-terminal-Gly-aminoethanethioate + cyclic pyranopterin phosphate + H2O = molybdopterin + 2 [molybdopterin-synthase sulfur-carrier protein]-C-terminal Gly-Gly + 2 H(+) [RHEA:26333]
Member: molybdopterin molybdotransferase (EC 2.10.1.1); molybdopterin adenylyltransferase (EC 2.7.7.75). Genes: AC578_10414 (A0A139HBC5)
  adenylyl-molybdopterin + molybdate = Mo-molybdopterin + AMP + H(+) [RHEA:35047]
  molybdopterin + ATP + H(+) = adenylyl-molybdopterin + diphosphate [RHEA:31331]
Member: molybdopterin-synthase adenylyltransferase (EC 2.7.7.80); molybdopterin synthase sulfurtransferase (EC 2.8.1.11). Genes: uba4 (AC578_6157, A0A139H976)
  [molybdopterin-synthase sulfur-carrier protein]-C-terminal Gly-Gly + ATP + H(+) = [molybdopterin-synthase sulfur-carrier protein]-C-terminal Gly-Gly-AMP + diphosphate [RHEA:43616]
  [molybdopterin-synthase sulfur-carrier protein]-C-terminal Gly-Gly-AMP + S-sulfanyl-L-cysteinyl-[cysteine desulfurase] + AH2 = [molybdopterin-synthase sulfur-carrier protein]-C-terminal-Gly-aminoethanethioate + L-cysteinyl-[cysteine desulfurase] + A + AMP + 2 H(+) [RHEA:48612]
Member: cyclic pyranopterin monophosphate synthase (EC 4.6.1.17). Genes: AC578_2474 (A0A139HXJ8)
  (8S)-3',8-cyclo-7,8-dihydroguanosine 5'-triphosphate = cyclic pyranopterin phosphate + diphosphate [RHEA:49580]
Other members. Genes: cnxG (AC578_8364, A0A139HRU2)

Pathway: molybdopterin biosynthesis (cofactor biosynthesis) in Pseudocercospora eumusae.
